Methionine and cysteine metabolism in Carnobacterium maltaricum ATCC 35586
Subsystem of AGORA2 Carnobacterium maltaricum ATCC 35586, a genome-scale metabolic model of Carnobacterium maltaricum ATCC 35586, version 2.01. It holds 19 reactions and 18 genes.
Reactions are grouped by the subsystem they have in other AGORA2 strains.

1. O-Acetyl-L-homoserine acetate-lyase (AHSERL3), EC 2.5.1.49
   O-Acetyl-L-homoserine + Reduced thioredoxin + thiosulfate(2-) <=> Acetate + proton + L-homocysteine + Sulfite + Oxidized thioredoxin  (cytoplasm)
   Genes: KQG_RS0101675

2. cysteine synthase (Thiosulfate) (CYSS3r), EC 2.5.1.47
   O-Acetyl-L-serine + Reduced thioredoxin + thiosulfate(2-) <=> Acetate + L-cysteine + proton + Sulfite + Oxidized thioredoxin  (cytoplasm)
   Genes: KQG_RS0114390

3. Cysteine Desulfhydrase (CYSDS), EC 4.4.1.1
   L-cysteine + Water => Hydrogen sulfide + Ammonium + Pyruvate  (cytoplasm)
   Genes: KQG_RS0109160 or KQG_RS0102360 or KQG_RS0105165

4. O-acetylhomoserine (thiol)-lyase (AHSERL2), EC 2.5.1.49
   O-Acetyl-L-homoserine + Hydrogen sulfide => Acetate + proton + L-homocysteine  (cytoplasm)
   Genes: KQG_RS0101675

5. Cystathionine Beta-Synthase (CYSTS), EC 4.2.1.22
   L-homocysteine + L-serine => L-cystathionine + Water  (cytoplasm)
   Genes: KQG_RS0109165

6. Cystathionine G-Lyase (CYSTGL), EC 4.4.1.1
   L-cystathionine + Water => 2-Oxobutanoate + L-cysteine + Ammonium  (cytoplasm)
   Genes: KQG_RS0109160 or KQG_RS0102360

7. cystathionine b-lyase (CYSTL), EC 4.4.1.8
   L-cystathionine + Water => L-homocysteine + Ammonium + Pyruvate  (cytoplasm)
   Genes: KQG_RS0105165

8. 5 methyltetrahydropteroyltriglutamate homocysteine S methyltransferase (MTHPTGHM), EC 2.1.1.14
   5 Methyltetrahydropteroyltri L glutamate + L-homocysteine => L-methionine + Tetrahydropteroyltri L glutamate  (cytoplasm)
   Genes: KQG_RS0114615

9. Methionine Adenosyltransferase (METAT), EC 2.5.1.6
   ATP + Water + L-methionine => S-Adenosyl-L-methionine + hydrogenphosphate + Diphosphate  (cytoplasm)
   Genes: KQG_RS0101965

10. Methyltransferase (5MTHCYST), EC 2.1.1.-
   5 Methyltetrahydropteroyltri L glutamate + S-Adenosyl-L-homocysteine + proton <=> S-Adenosyl-L-methionine + Tetrahydropteroyltri L glutamate  (cytoplasm)
   Genes: KQG_RS0114615

11. S-Adenosyl-L-methionine DNA cytosine-5--methyltransferase (AMETDNAMT)
   S-Adenosyl-L-methionine + DNA cytosine => S-Adenosyl-L-homocysteine + DNA 5-methylcytosine + proton  (cytoplasm)
   Genes: KQG_RS0109155

12. S-adenosylhomocysteine nucleosidase reversible (AHCYSNS_r), EC 3.2.2.9
   S-Adenosyl-L-homocysteine + Water <=> Adenine + S-Ribosyl-L-homocysteine  (cytoplasm)
   Genes: KQG_RS0102650 and KQG_RS0102650

13. S-ribosylhomocysteine cleavage enzyme (RHCCE), EC 4.4.1.21
   S-Ribosyl-L-homocysteine => 4,5-dihydroxy-2,3-pentanedione + L-homocysteine  (cytoplasm)
   Genes: KQG_RS0109150

14. L-methionine-S-oxide reductase, reversible (METSOXR1r), EC 1.8.4.13, 1.8.4.14
   L-Methionine Sulfoxide + Reduced thioredoxin <=> Water + L-methionine + Oxidized thioredoxin  (cytoplasm)
   Genes: KQG_RS0101585 or KQG_RS0110810 or KQG_RS0109355

15. cysteine synthase (CYSS), EC 2.5.1.47
   O-Acetyl-L-serine + Hydrogen sulfide => Acetate + L-cysteine + proton  (cytoplasm)
   Genes: KQG_RS0114390

16. O-succinylhomoserine lyase (H2S), irreversible (SHSL2), EC 4.2.99.9
   Hydrogen sulfide + O-Succinyl-L-homoserine => proton + L-homocysteine + Succinate  (cytoplasm)
   Genes: KQG_RS0101675

17. homoserine O-succinyltransferase (HSST), EC 2.3.1.46
   L-homoserine + Succinyl-CoA => Coenzyme A + O-Succinyl-L-homoserine  (cytoplasm)
   Genes: KQG_RS0101670

18. Serine acetyltransferase (EC 2.3.1.30) (SERATi)
   Acetyl-CoA + L-serine => O-Acetyl-L-serine + Coenzyme A  (cytoplasm)
   Genes: KQG_RS0107775

19. L-Serine Ammonia-Lyase Ec:4.3.1.17 (r0060)
   L-serine => Ammonium + Pyruvate  (cytoplasm)
   Genes: KQG_RS0100330 and KQG_RS0100325

Genes: KQG_RS0114615, KQG_RS0102650, KQG_RS0101675, KQG_RS0109155, KQG_RS0109160, KQG_RS0102360, KQG_RS0105165, KQG_RS0114390, KQG_RS0109165, KQG_RS0101670, KQG_RS0101965, KQG_RS0101585, KQG_RS0110810, KQG_RS0109355, KQG_RS0109150, KQG_RS0107775, KQG_RS0100330, KQG_RS0100325